Methylglyoxal Metabolism in Flavobacterium fluvii DSM 19978
Subsystem of EMBL GEMs Flavobacterium fluvii DSM 19978, a genome-scale metabolic model of Flavobacterium fluvii DSM 19978. It holds 5 reactions and 5 genes.
The model file names no subsystems; reactions are grouped by the subsystem or pathway that their identifiers have in BiGG, VMH, KEGG or MetaCyc, so a group may be only a fragment of its pathway.

- H+ + D-Lactaldehyde + NADH <=> (R)-Propane-1,2-diol + NAD+ in the cytosol. Lacaldehyde reductase (R-propane-1,2-diol forming) (EC 1.1.1.77), encoded by WP_073370028.1.
- Dihydroxyacetone phosphate => Methylglyoxal + Phosphate in the cytosol. Methylglyoxal synthase (EC 4.2.3.3), encoded by WP_073371245.1 (can also be spontaneous).
- H+ + Methylglyoxal + NADPH => Acetol + NADP+ in the cytosol. Aldose reductase (methylglyoxal) (EC 1.1.1.-), encoded by WP_073367821.1.
- Reduced glutathione + Methylglyoxal => (R)-S-Lactoylglutathione in the cytosol. Lactoylglutathione lyase (EC 4.4.1.5), encoded by WP_073371457.1.
- H2O + (R)-S-Lactoylglutathione => Reduced glutathione + H+ + D-Lactate in the cytosol. Hydroxyacylglutathione hydrolase (EC 3.1.2.6), encoded by WP_073371345.1.